Pathway: Ether lipid metabolism - Saccoglossus kowalevskii (acorn worm)
KEGG pathway sko00565
Organism: Saccoglossus kowalevskii (acorn worm) (Eukaryotes > Animals > other Deuterostomes > Hemichordates)
The steps and any description are KEGG's general ones. This genome's genes are matched to them by orthology.
Class: Metabolism > Lipid metabolism

[Sulfoglycolipids biosynthesis, ceramide/1-alkyl-2-acylglycerol => sulfatide/seminolipid (module M00067, complete in this genome)]
1) N-Acylsphingosine => Galactosylceramide. UDP-alpha-D-galactose + N-Acylsphingosine <=> UDP + Galactosylceramide (R01500, EC 2.4.1.47). Catalysed by ceramide galactosyltransferase: 100369397, 100369825, 100369971, 100370117, 100376206, 100377334, 100377471, 100377621, 102800741, 102801407, 102802771, 102802804, 102802916, 102809864.
2) Galactosylceramide => Sulfatide. 3'-Phosphoadenylyl sulfate + Galactosylceramide <=> Adenosine 3',5'-bisphosphate + Sulfatide (R04017, EC 2.8.2.11). Catalysed by galactosylceramide sulfotransferase: 100366474, 100366623, 100366825, 100367045, 100367538, 100368226, 100368489, 100368523, 100369507, 100369973, 100370295, 100370445, 100370485, 100370636, 100371928, 100372081, 100372220, 100373030, 100373539, 100374184, 100374326, 100374757, 100375238, 100375455, 100375690, 100375785, 100376641, 100376911, 100377789, 100378877, 102800847, 102800863, 102800998, 102801281, 102802168, 102802364, 102802617, 102802652, 102803149, 102803277, 102803630, 102804173, 102804198, 102804227, 102804286, 102804330, 102804450, 102804639, 102805036, 102805086, 102805100, 102805127, 102805149, 102805456, 102805754, 102806495, 102807227, 102807253, 102807709, 102807878, 102807961, 102808091, 102808573, 102809023, 102809048, 102810001, 102810026, 102810155.
3) New starting compound: 1-Alkyl-2-acylglycerol => Galactosyl-1-alkyl-2-acylglycerol. 1-Alkyl-2-acylglycerol + UDP-alpha-D-galactose <=> Galactosyl-1-alkyl-2-acylglycerol + UDP (R10804, EC 2.4.1.47). Catalysed by ceramide galactosyltransferase: 100369397, 100369825, 100369971, 100370117, 100376206, 100377334, 100377471, 100377621, 102800741, 102801407, 102802771, 102802804, 102802916, 102809864.
4) Galactosyl-1-alkyl-2-acylglycerol => Seminolipid. 3'-Phosphoadenylyl sulfate + Galactosyl-1-alkyl-2-acylglycerol <=> Adenosine 3',5'-bisphosphate + Seminolipid (R10805, EC 2.8.2.11). Catalysed by galactosylceramide sulfotransferase: 100366474, 100366623, 100366825, 100367045, 100367538, 100368226, 100368489, 100368523, 100369507, 100369973, 100370295, 100370445, 100370485, 100370636, 100371928, 100372081, 100372220, 100373030, 100373539, 100374184, 100374326, 100374757, 100375238, 100375455, 100375690, 100375785, 100376641, 100376911, 100377789, 100378877, 102800847, 102800863, 102800998, 102801281, 102802168, 102802364, 102802617, 102802652, 102803149, 102803277, 102803630, 102804173, 102804198, 102804227, 102804286, 102804330, 102804450, 102804639, 102805036, 102805086, 102805100, 102805127, 102805149, 102805456, 102805754, 102806495, 102807227, 102807253, 102807709, 102807878, 102807961, 102808091, 102808573, 102809023, 102809048, 102810001, 102810026, 102810155.

[Further reactions]
  O-1-Alk-1-enyl-2-acyl-sn-glycero-3-phosphoethanolamine => 1-(1-Alkenyl)-sn-glycero-3-phosphoethanolamine. O-1-Alk-1-enyl-2-acyl-sn-glycero-3-phosphoethanolamine + H2O <=> 1-(1-Alkenyl)-sn-glycero-3-phosphoethanolamine + Carboxylate (R07379, EC 3.1.1.4). Catalysed by secretory phospholipase A2: 100368483, 100376160, 100376256, 102801358, 102802654, 102809769; phospholipase B1, membrane-associated: 100379026, 102805697, 102805811, 102805942, 102806057; HRAS-like suppressor 3: 102802201, 102810180.
  1-(1-Alkenyl)-sn-glycero-3-phosphoethanolamine => 1-(1-Alkenyl)-sn-glycero-3-phosphate. 1-(1-Alkenyl)-sn-glycero-3-phosphoethanolamine + H2O <=> 1-(1-Alkenyl)-sn-glycero-3-phosphate + Ethanolamine (R07388, EC 3.1.4.39). Catalysed by lysophospholipase D: 102805375.
  O-1-Alk-1-enyl-2-acyl-sn-glycero-3-phosphoethanolamine <=> 1-Alkenyl-2-acylglycerol. O-1-Alk-1-enyl-2-acyl-sn-glycero-3-phosphoethanolamine + CMP <=> 1-Alkenyl-2-acylglycerol + CDP-ethanolamine (R07384, EC 2.7.8.1). Catalysed by ethanolaminephosphotransferase: 102801293; choline/ethanolamine phosphotransferase: 100367281, 102807378.
  O-1-Alk-1-enyl-2-acyl-sn-glycero-3-phosphoethanolamine => 2-Acyl-1-(1-alkenyl)-sn-glycero-3-phosphate. O-1-Alk-1-enyl-2-acyl-sn-glycero-3-phosphoethanolamine + H2O <=> 2-Acyl-1-(1-alkenyl)-sn-glycero-3-phosphate + Ethanolamine (R07385, EC 3.1.4.4). Catalysed by phospholipase D1/2: PLD1 (100366642); phospholipase D3/4: 100368575.
  1-Alkyl-2-acetyl-sn-glycerol => 2-Acetyl-1-alkyl-sn-glycero-3-phosphocholine. CDP-choline + 1-Alkyl-2-acetyl-sn-glycerol <=> CMP + 2-Acetyl-1-alkyl-sn-glycero-3-phosphocholine (R04321, EC 2.7.8.2). Catalysed by choline/ethanolamine phosphotransferase: 100367281, 102807378.
  2-Acetyl-1-alkyl-sn-glycero-3-phosphocholine => 1-Organyl-2-lyso-sn-glycero-3-phosphocholine. 2-Acetyl-1-alkyl-sn-glycero-3-phosphocholine + H2O <=> 1-Organyl-2-lyso-sn-glycero-3-phosphocholine + Acetate (R04452, EC 3.1.1.47). Catalysed by platelet-activating factor acetylhydrolase: 102809803, 102810013; platelet-activating factor acetylhydrolase IB subunit alpha: 100372747; platelet-activating factor acetylhydrolase IB subunit beta/gamma: 100369000.
  1-Organyl-2-lyso-sn-glycero-3-phosphocholine => 2-Acetyl-1-alkyl-sn-glycero-3-phosphocholine. Acetyl-CoA + 1-Organyl-2-lyso-sn-glycero-3-phosphocholine <=> CoA + 2-Acetyl-1-alkyl-sn-glycero-3-phosphocholine (R03437, EC 2.3.1.67). Catalysed by lysophosphatidylcholine acyltransferase / lyso-PAF acetyltransferase: 102809674.
  1-Organyl-2-lyso-sn-glycero-3-phosphocholine => 1-Radyl-2-acyl-sn-glycero-3-phosphocholine. Acyl-CoA + 1-Organyl-2-lyso-sn-glycero-3-phosphocholine <=> CoA + 1-Radyl-2-acyl-sn-glycero-3-phosphocholine (R03438, EC 2.3.1.23). Catalysed by lysophosphatidylcholine acyltransferase / lyso-PAF acetyltransferase: 102809674.
  1-Radyl-2-acyl-sn-glycero-3-phosphocholine => 1-Organyl-2-lyso-sn-glycero-3-phosphocholine. 1-Radyl-2-acyl-sn-glycero-3-phosphocholine + H2O <=> 1-Organyl-2-lyso-sn-glycero-3-phosphocholine + Carboxylate (R07387, EC 3.1.1.4). Catalysed by secretory phospholipase A2: 100368483, 100376160, 100376256, 102801358, 102802654, 102809769; phospholipase B1, membrane-associated: 100379026, 102805697, 102805811, 102805942, 102806057; HRAS-like suppressor 3: 102802201, 102810180.
  2-Acyl-1-alkyl-sn-glycero-3-phosphate => 1-Alkyl-2-acylglycerol. 2-Acyl-1-alkyl-sn-glycero-3-phosphate + H2O <=> 1-Alkyl-2-acylglycerol + Orthophosphate (R04162, EC 3.1.3.4). Catalysed by phospholipid phosphatase: 100367336, 100367644, 100369006, 100370112, 102800678.
  1-Alkyl-2-acylglycerol => 1-Alkyl-2-acylglycerophosphoethanolamine. CDP-ethanolamine + 1-Alkyl-2-acylglycerol <=> CMP + 1-Alkyl-2-acylglycerophosphoethanolamine (R06364, EC 2.7.8.1). Catalysed by ethanolaminephosphotransferase: 102801293; choline/ethanolamine phosphotransferase: 100367281, 102807378.
  1-Alkyl-2-acylglycerophosphoethanolamine => O-1-Alk-1-enyl-2-acyl-sn-glycero-3-phosphoethanolamine. 1-Alkyl-2-acylglycerophosphoethanolamine + 2 Ferrocytochrome b5 + Oxygen + 2 H+ <=> O-1-Alk-1-enyl-2-acyl-sn-glycero-3-phosphoethanolamine + 2 Ferricytochrome b5 + 2 H2O (R04571, EC 1.14.19.77). Catalysed by plasmanylethanolamine desaturase: 102807657.
  1-Alkyl-2-acylglycerol => 1-Radyl-2-acyl-sn-glycero-3-phosphocholine. 1-Alkyl-2-acylglycerol + CDP-choline <=> 1-Radyl-2-acyl-sn-glycero-3-phosphocholine + CMP (R07389, EC 2.7.8.2). Catalysed by choline/ethanolamine phosphotransferase: 100367281, 102807378.
  Acylglycerone phosphate => O-Alkylglycerone phosphate. Acylglycerone phosphate + Long-chain alcohol <=> O-Alkylglycerone phosphate + Long-chain acid anion (R04311, EC 2.5.1.26). Catalysed by alkyldihydroxyacetonephosphate synthase: 100373757.

[Modules complete in this genome]
  Sulfoglycolipids biosynthesis, ceramide/1-alkyl-2-acylglycerol => sulfatide/seminolipid (M00067)
